anandamide biosynthesis I in Halopteris paniculata
Subsystem of phaeogem Halopteris paniculata, a genome-scale metabolic model of Halopteris paniculata. It holds 5 reactions and 14 genes.

1. RXN-20502
   an N-arachidonoyl-phosphatidylethanolamine + H2O -> anandamide + a phosphatidate + H+  (cytosol)
   Genes: H_paniculata_contig83_16320_1

2. RXN-20514
   a 1-arachidonoyl-2-acyl-sn-glycerol 3-phosphate + H2O -> a 1-arachidonoyl-2-acyl-sn-glycerol + phosphate  (cytosol)
   Genes: (H_paniculata_contig7647_15643_1) or (H_paniculata_contig175_4143_1) or (H_paniculata_contig5644_13176_1) or (H_paniculata_contig665_14528_1) or (H_paniculata_contig15232_3084_1) or (H_paniculata_contig4296_10979_1) or (H_paniculata_contig4104_10577_1)

3. diacylglycerol cholinephosphotransferase (RXN-20511)
   a 1-arachidonoyl-2-acyl-sn-glycerol + CDP-choline -> a 1-arachidonoyl-2-acyl-sn-glycero-3-phosphocholine + CMP + H+  (cytosol)
   Genes: (H_paniculata_contig73263_15295_1) or (H_paniculata_contig9179_16986_1)

4. RXN-20556
   sn-glycero-3-phospho-N-(arachidonoyl)ethanolamine + H2O -> anandamide + sn-glycerol 3-phosphate + H+  (cytosol)
   Genes: (H_paniculata_contig187_4630_1) or (H_paniculata_contig1637_3642_1)

5. RXN-20560
   an N-arachidonoyl-phosphatidylethanolamine + H2O -> an N-arachidonoyl-1-lysophosphatidylethanolamine + a fatty acid + H+  (cytosol)
   Genes: (H_paniculata_contig5763_13341_1) or (H_paniculata_contig15557_3242_1)